Path2Models BMID000000142047: Sulfur metabolism
Organism: Candida albicans (strain SC5314 / ATCC MYA-2876)
11 reactions and 16 genes.
The model assigns no subsystems; reactions are grouped by the KEGG pathway of their KEGG reaction, so a group may be only a fragment of its pathway. Arrows are two-way because the pipeline did not curate directions.

1. O3-acetyl-L-serine:hydrogen-sulfide 2-amino-2-carboxyethyltransferase (MNXR30965_i), EC 2.5.1.47, 2.5.1.49, 2.5.1.65, 4.2.99.8
   acetate + L-cysteine zwitterion ⇌ O-acetyl-L-serine zwitterion + hydrogen sulfide  (intracellular)
   Genes: CaO19_5574 or CaO19_7152

2. O4-succinyl-L-homoserine:hydrogen sulfide S-(3-amino-3-carboxypropyl)transferase (MNXR32404_i), EC 2.5.1.-, 2.5.1.48, 4.2.99.9
   O-succinyl-L-homoserinate(1-) + hydrogen sulfide ⇌ homocysteine zwitterion + succinate(2-)  (intracellular)
   Genes: CaO19_1033 or CaO19_7297 or CaO19_8635

3. hydrogen-sulfide:NADP+ oxidoreductase (MNXR32737_i), EC 1.8.1.2, 1.8.2.2
   3 H2O + 3 NADP(+) + hydrogen sulfide ⇌ 3 H(+) + 3 NADPH + HSO(3)(-)  (intracellular)
   Genes: CaO19_11557 or CaO19_11580 or CaO19_4076 or CaO19_4099

4. adenosine 3',5'-bisphosphate,sulfite:oxidized-thioredoxin oxidoreductase (3'-phosphoadenosine-5'-phosphosulfate -forming) (MNXR4102_i), EC 1.8.4.8
   H(+) + thioredoxin disulfide + adenosine 3',5'-bisphosphate + HSO(3)(-) ⇌ thioredoxin + 3'-phosphoadenosine-5'-phosphosulfate  (intracellular)
   Genes: CaO19_10618 or CaO19_3106

5. ATP:adenylylsulfate 3'-phosphotransferase (MNXR513_i), EC 2.7.1.25
   H(+) + 3'-phosphoadenosine-5'-phosphosulfate + ADP ⇌ adenosine 5'-phosphosulfate + ATP  (intracellular)
   Genes: CaO19_8561 or CaO19_946 or CaO19_105

6. ATP:sulfate adenylyltransferase (MNXR4764_i), EC 2.7.7.4
   H(+) + ATP + sulfate ⇌ diphosphate(3-) + adenosine 5'-phosphosulfate  (intracellular)
   Genes: CaO19_12492 or CaO19_5025

7. 3'-Phospho-5'-adenylyl sulfate 3'-phosphohydrolase (MNXR966_i), EC 3.1.3.7
   H2O + 3'-phosphoadenosine-5'-phosphosulfate ⇌ adenosine 5'-phosphosulfate + phosphate  (intracellular)
   Genes: CaO19_105 or CaO19_8561 or CaO19_946

8. ADP:sulfate adenylyltransferase (MNXR4859_i), EC 2.7.7.5
   H(+) + sulfate + ADP ⇌ adenosine 5'-phosphosulfate + phosphate  (intracellular)
   Genes: CaO19_12492 or CaO19_5025

9. Adenylylsulfate sulfohydrolase (MNXR5457_i), EC 3.6.2.1
   H2O + adenosine 5'-phosphosulfate ⇌ 2 H(+) + AMP + sulfate  (intracellular)
   Genes: CaO19_12492 or CaO19_5025

10. Hydrogen-sulfide:ferredoxin oxidoreductase (MNXR56739_i), EC 1.8.7.1
   8 H(+) + 3 reduced ferredoxin + HSO(3)(-) ⇌ 3 oxidized ferredoxin + 3 H2O + hydrogen sulfide  (intracellular)
   Genes: CaO19_11557 or CaO19_11580 or CaO19_4076 or CaO19_4099

11. hydrogen-sulfide:acceptor oxidoreductase (MNXR56720_i), EC 1.8.99.1
   3 H2O + hydrogen sulfide + an oxidized electron acceptor ⇌ 6 H(+) + AH2 + HSO(3)(-)  (intracellular)
   Genes: CaO19_11557 or CaO19_11580 or CaO19_4076 or CaO19_4099